# Peroxisome - Corynebacterium lizhenjunii
KEGG pathway cliz04146
Organism: Corynebacterium lizhenjunii (Prokaryotes > Bacteria > Actinomycetota > Corynebacterium)
The steps and any description are KEGG's general ones. This genome's genes are matched to them by orthology.
Class: Cellular Processes > Transport and catabolism

[Genes]
  G7Y31_01905: CoA transferase [K01796; EC 5.1.99.4]
  G7Y31_10270: acyl-CoA dehydrogenase family protein [K00232; EC 1.3.3.6]
  G7Y31_01335: long-chain fatty acid--CoA ligase [K01897; EC 6.2.1.3]
  G7Y31_01350: long-chain fatty acid--CoA ligase [K01897; EC 6.2.1.3]
  G7Y31_08680: long-chain fatty acid--CoA ligase [K01897; EC 6.2.1.3]
  G7Y31_03155: NUDIX domain-containing protein [K03426; EC 3.6.1.22]
  G7Y31_09380: NADP-dependent isocitrate dehydrogenase [K00031; EC 1.1.1.42]
  G7Y31_00900: catalase [K03781; EC 1.11.1.6]
  G7Y31_11160: superoxide dismutase [K04564; EC 1.15.1.1]
